Glycolysis in Ezakiella coagulans

Class: Carbohydrate degradation. Proteins placed by automatic annotation (unreviewed entries).

Sub-pathway: D-glyceraldehyde 3-phosphate and glycerone phosphate from D-glucose
Step 3 of 4: 6-phosphofructokinase (EC 2.7.1.11). Genes: pfkA (C7381_103104, A0A2U1E4J2)
  beta-D-fructose 6-phosphate + ATP = beta-D-fructose 1,6-bisphosphate + ADP + H(+) [RHEA:16109]

Sub-pathway: D-glyceraldehyde 3-phosphate from glycerone phosphate
Step 1 of 1: triose-phosphate isomerase (EC 5.3.1.1). Genes: tpiA (C7381_1076, A0A2U1E240)
  D-glyceraldehyde 3-phosphate = dihydroxyacetone phosphate [RHEA:18585]

Sub-pathway: pyruvate from D-glyceraldehyde 3-phosphate
Step 2 of 5: phosphoglycerate kinase (EC 2.7.2.3). Genes: pgk (C7381_1075, A0A2U1E2T1)
  (2R)-3-phosphoglycerate + ATP = (2R)-3-phospho-glyceroyl phosphate + ADP [RHEA:14801]
Step 3 of 5: phosphoglycerate mutase (2,3-diphosphoglycerate-dependent) (EC 5.4.2.11); phosphoglycerate mutase (2,3-diphosphoglycerate-independent) (EC 5.4.2.12). Genes: gpmA (C7381_10440, A0A2U1E4B7)
  (2R)-2-phosphoglycerate = (2R)-3-phosphoglycerate [RHEA:15901]
Step 4 of 5: phosphopyruvate hydratase (EC 4.2.1.11). Genes: eno (C7381_1077, A0A2U1E270)
  (2R)-2-phosphoglycerate = phosphoenolpyruvate + H2O [RHEA:10164]
Step 5 of 5: pyruvate kinase (EC 2.7.1.40). Genes: C7381_103103 (A0A2U1E4N6)
  pyruvate + ATP = phosphoenolpyruvate + ADP + H(+) [RHEA:18157]

Not placed at a step:
Other members. Genes: C7381_11218 (A0A2U1DMT5)
